A KEGG organism pathway
Organism: Pseudomonas alabamensis USDA-ARS-USMARC-56711
Projected from a reference pathway through KEGG orthologs, so not all of it need apply to this organism.
Only part of this genome's gene assignments is listed here.

Reactions
L-Gulonate <=> L-Gulono-1,4-lactone. L-Gulono-1,4-lactone + H2O <=> L-Gulonate (R02933, EC 3.1.1.17). Catalysed by gluconolactonase: APT63_10020, APT63_10205.

The pathway described above: Ascorbate and aldarate metabolism - Pseudomonas alabamensis USDA-ARS-USMARC-56711
KEGG pathway pass00053
Class: Metabolism > Carbohydrate metabolism
